Organism: Mycobacterium lepromatosis. Proteins placed by automatic annotation (unreviewed entries).

Sub-pathway: L-homocysteine from O-succinyl-L-homoserine
Step 1 of 1. Genes: metZ (MLPM_0275, A0A0F4EVT6)
  O-succinyl-L-homoserine + hydrogen sulfide = L-homocysteine + succinate [RHEA:27826]

Sub-pathway: L-homoserine from L-aspartate
Step 1 of 3: aspartate kinase (EC 2.7.2.4). Genes: ask (MLPM_2323, A0A0F4ENX0)
  L-aspartate + ATP = 4-phospho-L-aspartate + ADP [RHEA:23776]
Step 2 of 3: aspartate-semialdehyde dehydrogenase (EC 1.2.1.11). Genes: asd (MLPM_2322, A0A0F4ESR7)
  L-aspartate 4-semialdehyde + phosphate + NADP(+) = 4-phospho-L-aspartate + NADPH + H(+) [RHEA:24284]
Step 3 of 3: homoserine dehydrogenase (EC 1.1.1.3). Genes: thrA (MLPM_1129, A0A0F4EQQ9)
  L-homoserine + NAD(+) = L-aspartate 4-semialdehyde + NADH + H(+) [RHEA:15757]
  L-homoserine + NADP(+) = L-aspartate 4-semialdehyde + NADPH + H(+) [RHEA:15761]

Sub-pathway: L-methionine from L-homocysteine (MetE route)
Step 1 of 1: 5-methyltetrahydropteroyltriglutamate--homocysteine S-methyltransferase (EC 2.1.1.14). Genes: metE (MLPM_0961, A0A0F4ER95)
  5-methyltetrahydropteroyltri-L-glutamate + L-homocysteine = tetrahydropteroyltri-L-glutamate + L-methionine [RHEA:21196]

Sub-pathway: L-methionine from L-homocysteine (MetH route)
Step 1 of 1: methionine synthase (EC 2.1.1.13). Genes: metH (MLPM_1307, A0A0F4ERJ0)
  (6S)-5-methyl-5,6,7,8-tetrahydrofolate + L-homocysteine = (6S)-5,6,7,8-tetrahydrofolate + L-methionine [RHEA:11172]

Sub-pathway: O-acetyl-L-homoserine from L-homoserine
Step 1 of 1: homoserine O-acetyltransferase (EC 2.3.1.31). Genes: metA (MLPM_0682, A0A0F4EV49)
  L-homoserine + acetyl-CoA = O-acetyl-L-homoserine + CoA [RHEA:13701]

Pathway: L-methionine biosynthesis via de novo pathway (amino-acid biosynthesis) in Mycobacterium lepromatosis.
